KBase model GCF_000215995.1: Reactions with no subsystem
Organism: Pyrococcus yayanosii CH1
140 reactions and 47 genes.

1. DNA replication
   → DNA replication  (cytosol)
   Genes: PYCH_RS01780 and PYCH_RS00570 and topA and smc and dnaG

2. GramNegativeBiomass auto biomass
   35.5403 H2O + 40.1102 ATP + 0.00309647 NAD + 0.00309647 NADP + 0.00309647 CoA + 0.00309647 FAD + 0.00309647 Pyridoxal phosphate + 0.00309647 S-Adenosyl-L-methionine + 0.219088 L-Glutamate + 0.00309647 Heme + 0.00309647 Mn2+ + 0.50987 Glycine + 0.00309647 Zn2+ + 0.427934 L-Alanine + 0.135407 GTP + 0.285438 L-Lysine + 0.200831 L-Aspartate + 0.00309647 GSH + 0.00309647 Sulfate + 0.246697 L-Arginine + 0.0841036 CTP + 0.219088 L-Glutamine + 0.179456 L-Serine + 0.00309647 TPP + 0.00309647 Cu2+ + 0.127801 L-Methionine + 0.0908319 UTP + 0.00309647 Ca2+ + 0.0472019 L-Tryptophan + 0.154519 L-Phenylalanine + 0.120677 L-Tyrosine + 0.0761465 L-Cysteine + 0.00309647 Tetrahydrofolate + 0.00309647 Cl- + 0.375389 L-Leucine + 0.0155078 dATP + 0.00309647 Putrescine + 0.0792636 L-Histidine + 0.184355 L-Proline + 0.200831 L-Asparagine + 0.00309647 Co2+ + 0.352233 L-Valine + 0.211073 L-Threonine + 0.00309647 Calomide + 0.00309647 10-Formyltetrahydrofolate + 0.00309647 K+ + 0.00309647 Riboflavin + 0.0165331 dGTP + 0.00309647 Mg + 0.00309647 Spermidine + 0.241799 L-Isoleucine + 0.00309647 5-Methyltetrahydrofolate + 0.0165331 dCTP + 0.0155078 TTP + 0.00309647 Siroheme + 0.0250106 Bactoprenyl diphosphate + 0.00309647 Fe2+ + 0.00309647 fe3 + 0.00309647 ACP + 0.00309647 2-Demethylmenaquinone 8 + 0.0250106 core oligosaccharide lipid A + 0.00309647 Menaquinone 8 + 0.010648 phosphatidylethanolamine dioctadecanoyl + 0.010648 Phosphatidylglycerol dioctadecanoyl + 0.00309647 Ubiquinone-8 + 0.0250106 Peptidoglycan polymer (n subunits) + 0.010648 Diisoheptadecanoylphosphatidylethanolamine + 0.010648 Dianteisoheptadecanoylphosphatidylethanolamine + 0.010648 Diisoheptadecanoylphosphatidylglycerol + 0.010648 Dianteisoheptadecanoylphosphatidylglycerol + 0.010648 Stearoylcardiolipin (B. subtilis) + 0.010648 Isoheptadecanoylcardiolipin (B. subtilis) + 0.010648 Anteisoheptadecanoylcardiolipin (B. subtilis) + Protein biosynthesis + DNA replication + RNA transcription → 40 ADP + 39.9969 Phosphate + 0.4846 PPi + 40 H+ + 0.00309647 Dimethylbenzimidazole + 0.00309647 Cobinamide + Biomass + 0.00309647 apo-ACP + 0.0250106 Peptidoglycan polymer (n-1 subunits)  (cytosol)

3. Peptidoglycan subunit synthesis
   Undecaprenyl-diphospho-N-acetylmuramoyl--N-acetylglucosamine-L-ala-D-glu-meso-2-6-diaminopimeloyl-D-ala-D-ala + Peptidoglycan polymer (n-1 subunits) → Bactoprenyl diphosphate + Peptidoglycan polymer (n subunits)  (cytosol)

4. aminopeptidase, EC 3.4.13.18
   H2O + gly-asp-L ⇌ Glycine + L-Aspartate  (cytosol)
   Genes: map or pepQ or PYCH_RS08255 or PYCH_RS08255

5. Gly-Phe aminopeptidase, EC 3.4.11.2
   H2O + Gly-Phe ⇌ Glycine + L-Phenylalanine  (cytosol)
   Genes: map or pepQ or PYCH_RS08255 or PYCH_RS08255

6. aminopeptidase, EC 3.4.13.18
   H2O + L-alanylglycine ⇌ Glycine + L-Alanine  (cytosol)
   Genes: map or pepQ or PYCH_RS08255 or PYCH_RS08255

7. Gly-Try aminopeptidase, EC 3.4.11.2
   H2O + Gly-Tyr ⇌ Glycine + L-Tyrosine  (cytosol)
   Genes: map or pepQ or PYCH_RS08255 or PYCH_RS08255

8. aminopeptidase, EC 3.4.13.18
   H2O + Gly-Gln ⇌ Glycine + L-Glutamine  (cytosol)
   Genes: map or pepQ or PYCH_RS08255 or PYCH_RS08255

9. Gly-Cys aminopeptidase, EC 3.4.11.2
   H2O + Gly-Cys ⇌ Glycine + L-Cysteine  (cytosol)
   Genes: map or pepQ or PYCH_RS08255 or PYCH_RS08255

10. methionyl aminopeptidase
   H2O + gly-glu-L ⇌ L-Glutamate + Glycine  (cytosol)
   Genes: map or pepQ or PYCH_RS08255 or PYCH_RS08255

11. methionyl aminopeptidase
   H2O + ala-L-glu-L ⇌ L-Glutamate + L-Alanine  (cytosol)
   Genes: map or pepQ or PYCH_RS08255 or PYCH_RS08255

12. 4-Hydroxy-L-glutamate:2-oxoglutarate aminotransferase, EC 2.6.1.23
   2-Oxoglutarate + 4-Hydroxy-L-glutamate ⇌ L-Glutamate + 4-Hydroxy-2-oxoglutarate  (cytosol)
   Genes: PYCH_RS01370 and PYCH_RS04860

13. rxn11174
   Pyruvate + L-Glutamate → 2-Oxoglutarate + D-Alanine  (cytosol)

14. menaquinone biosynthesis protein-related, EC 2.5.1.64, 4.1.1.71, 4.1.3.-
   2-Oxoglutarate + H+ + Isochorismate → CO2 + Pyruvate + SHCHC  (cytosol)

15. pyruvate ferredoxin oxidoreductase, EC 1.2.7.1
   CO2 + Acetyl-CoA + H+ + Reducedferredoxin ⇌ CoA + Pyruvate + Oxidizedferredoxin  (cytosol)
   Genes: PYCH_RS03260 or porB or porA or porD

16. 2-Acetolactate pyruvate-lyase (carboxylating), EC 2.2.1.6
   TPP + ALCTT ⇌ Pyruvate + 2-Hydroxyethyl-ThPP  (cytosol)
   Genes: PYCH_RS03100

17. (S)-2-Aceto-2-hydroxybutanoate pyruvate-lyase (carboxylating), EC 2.2.1.6
   2-Oxobutyrate + 2-Hydroxyethyl-ThPP ⇌ TPP + 2-Aceto-2-hydroxybutanoate  (cytosol)
   Genes: PYCH_RS03100

18. methionyl aminopeptidase
   H2O + ala-L-Thr-L ⇌ L-Alanine + L-Threonine  (cytosol)
   Genes: map or pepQ or PYCH_RS08255 or PYCH_RS08255

19. aminopeptidase, EC 3.4.13.18
   H2O + Ala-Gln ⇌ L-Alanine + L-Glutamine  (cytosol)
   Genes: map or pepQ or PYCH_RS08255 or PYCH_RS08255

20. aminopeptidase, EC 3.4.13.18
   H2O + ala-L-asp-L ⇌ L-Alanine + L-Aspartate  (cytosol)
   Genes: map or pepQ or PYCH_RS08255 or PYCH_RS08255

21. aminopeptidase, EC 3.4.13.18
   H2O + Ala-His ⇌ L-Alanine + L-Histidine  (cytosol)
   Genes: map or pepQ or PYCH_RS08255 or PYCH_RS08255

22. methionyl aminopeptidase
   H2O + H+ + met-L-ala-L ⇌ L-Alanine + L-Methionine  (cytosol)
   Genes: map or pepQ or PYCH_RS08255 or PYCH_RS08255

23. aminopeptidase, EC 3.4.13.18
   H2O + Gly-Met ⇌ Glycine + L-Methionine  (cytosol)
   Genes: map or pepQ or PYCH_RS08255 or PYCH_RS08255

24. Gly-Leu aminopeptidase, EC 3.4.11.2
   H2O + Gly-Leu ⇌ Glycine + L-Leucine  (cytosol)
   Genes: map or pepQ or PYCH_RS08255 or PYCH_RS08255

25. methionyl aminopeptidase
   H2O + gly-asn-L ⇌ Glycine + L-Asparagine  (cytosol)
   Genes: map or pepQ or PYCH_RS08255 or PYCH_RS08255

26. para-aminobenzoate synthetase component II
   L-Glutamine + Chorismate → Pyruvate + L-Glutamate + H+ + ABEE  (cytosol)

27. isohexadecanoyl-phosphatidate cytidylyltransferase, EC 2.7.7.41
   CTP + 1,2-diisohexadecanoyl-sn-glycerol 3-phosphate ⇌ PPi + H+ + CDP-1,2-diisohexadecanoylglycerol  (cytosol)
   Genes: PYCH_RS08835

28. isohexadecanoyl-CDPdiacylglycerol:sn-glycerol-3-phosphate 3-phosphatidyltransferase, EC 2.7.8.5
   Glycerol-3-phosphate + CDP-1,2-diisohexadecanoylglycerol ⇌ CMP + Diisohexadecanoylphosphatidylglycerophosphate  (cytosol)
   Genes: pgsA

29. 8-methyl-3-oxo-nonanoyl-ACP:NADP+ oxidoreductase, EC 1.1.1.0
   NADPH + H+ + 8-methyl-3-oxo-nonanoyl-ACP ⇌ NADP + 8-methyl-3-hydroxy-nonanoyl-ACP  (cytosol)
   Genes: PYCH_RS06885 and PYCH_RS00530

30. NAD kinase (dTTP), EC 2.7.1.23
   NAD + TTP ⇌ NADP + H+ + dTDP  (cytosol)
   Genes: PYCH_RS01260

31. methionyl aminopeptidase
   H2O + gly-pro-L → Glycine + L-Proline  (cytosol)
   Genes: map or pepQ or PYCH_RS08255 or PYCH_RS08255

32. 3-Hydroxyoctodecanoyl-ACP:NADP+ oxidoreductase, EC 1.1.1.0
   NADPH + H+ + 3-Oxooctodecanoyl-ACP ⇌ NADP + 3-Hydroxyoctodecanoyl-ACP  (cytosol)
   Genes: PYCH_RS06885 and PYCH_RS00530

33. isotetradecanoyl-phosphatidate cytidylyltransferase, EC 2.7.7.41
   CTP + 1,2-diisotetradecanoyl-sn-glycerol 3-phosphate ⇌ PPi + H+ + CDP-1,2-diisotetradecanoylglycerol  (cytosol)
   Genes: PYCH_RS08835

34. isotetradecanoyl-CDPdiacylglycerol:sn-glycerol-3-phosphate 3-phosphatidyltransferase, EC 2.7.8.5
   Glycerol-3-phosphate + CDP-1,2-diisotetradecanoylglycerol ⇌ CMP + Diisotetradecanoylphosphatidylglycerophosphate  (cytosol)
   Genes: pgsA

35. NCAIR synthetase and NCAIR mutase
   ATP + H2CO3 + AIR → ADP + Phosphate + H+ + 5'-Phosphoribosyl-4-carboxy-5-aminoimidazole  (cytosol)
   Genes: purE

36. 4-methyl-3-oxo-pentanoyl-ACP:NADP+ oxidoreductase, EC 1.1.1.0
   NADPH + H+ + 4-methyl-3-oxo-pentanoyl-ACP ⇌ NADP + 4-methyl-3-hydroxy-pentanoyl-ACP  (cytosol)
   Genes: PYCH_RS06885 and PYCH_RS00530

37. 10-methyl-3-oxo-undecanoyl-ACP:NADP+ oxidoreductase, EC 1.1.1.0
   NADPH + H+ + 10-methyl-3-oxo-undecanoyl-ACP ⇌ NADP + 10-methyl-3-hydroxy-undecanoyl-ACP  (cytosol)
   Genes: PYCH_RS06885 and PYCH_RS00530

38. 4-amino-5-hydroxymethyl-2-methylpyrimidine synthetase
   H2O + AIR ⇌ 0.5 O2 + Phosphate + H+ + Glycolaldehyde + Toxopyrimidine  (cytosol)
   Genes: thiC

39. Ethanolamine:oxygen oxidoreductase (deaminating), EC 1.4.3.8
   NH3 + H2O2 + Glycolaldehyde → H2O + O2 + Aminoethanol  (cytosol)

40. Acetyl-CoA:carbon-dioxide ligase (ADP-forming), EC 6.4.1.2
   Acetyl-CoA + Carboxybiotin-carboxyl-carrier protein → Malonyl-CoA + Holo-[carboxylase]  (cytosol)
   Genes: mmdA

41. RNA transcription
   → RNA transcription  (cytosol)
   Genes: trm5b

42. aminopeptidase, EC 3.4.13.18
   H2O + Ala-Leu → L-Alanine + L-Leucine  (cytosol)
   Genes: map or pepQ or PYCH_RS08255 or PYCH_RS08255

43. Protein biosynthesis
   → Protein biosynthesis  (cytosol)
   Genes: asnS and ileS and PYCH_RS02740 and alaS and metG and PYCH_RS04595 and aspS and pheT and cysS and PYCH_RS01470 and hisS and PYCH_RS02055 and leuS and pheS and PYCH_RS03955 and serS and PYCH_RS06510

44. 14-methyl-3-oxo-pentadecanoyl-ACP:NADP+ oxidoreductase, EC 1.1.1.0
   NADPH + H+ + 14-methyl-3-oxo-pentadecanoyl-ACP ⇌ NADP + 14-methyl-3-hydroxy-pentadecanoyl-ACP  (cytosol)
   Genes: PYCH_RS06885 and PYCH_RS00530

45. anteisopentadecanoyl-phosphatidate cytidylyltransferase, EC 2.7.7.41
   CTP + 1,2-dianteisopentadecanoyl-sn-glycerol 3-phosphate ⇌ PPi + H+ + CDP-1,2-dianteisopentadecanoylglycerol  (cytosol)
   Genes: PYCH_RS08835

46. anteisopentadecanoyl-CDPdiacylglycerol:sn-glycerol-3-phosphate 3-phosphatidyltransferase, EC 2.7.8.5
   Glycerol-3-phosphate + CDP-1,2-dianteisopentadecanoylglycerol ⇌ CMP + Dianteisopentadecanoylphosphatidylglycerophosphate  (cytosol)
   Genes: pgsA

47. rxn04132
   H2O + 5-Hydroxyisourate → CO2 + H+ + (R)-Allantoin  (cytosol)

48. D-mannose-6-phosphate aldose-ketose-isomerase, EC 5.3.1.8
   D-mannose-6-phosphate ⇌ D-fructose-6-phosphate  (cytosol)
   Genes: PYCH_RS01840 and PYCH_RS03420

49. diphosphate:D-fructose-6-phosphate 1-phosphotransferase, EC 2.7.1.90
   PPi + D-fructose-6-phosphate → Phosphate + H+ + D-fructose-1,6-bisphosphate  (cytosol)

50. malonate carboxy-lyase (biotin-independent/biotin-dependent), EC 4.1.1.88, 4.1.1.89
   H+ + Malonate → CO2 + Acetate  (cytosol)
   Genes: PYCH_RS00975

51. isopentadecanoyl-phosphatidate cytidylyltransferase, EC 2.7.7.41
   CTP + 1,2-diisopentadecanoyl-sn-glycerol 3-phosphate ⇌ PPi + H+ + CDP-1,2-diisopentadecanoylglycerol  (cytosol)
   Genes: PYCH_RS08835

52. isopentadecanoyl-CDPdiacylglycerol:sn-glycerol-3-phosphate 3-phosphatidyltransferase, EC 2.7.8.5
   Glycerol-3-phosphate + CDP-1,2-diisopentadecanoylglycerol ⇌ CMP + Diisopentadecanoylphosphatidylglycerophosphate  (cytosol)
   Genes: pgsA

53. 6-methyl-3-oxo-heptanoyl-ACP:NADP+ oxidoreductase, EC 1.1.1.0
   NADPH + H+ + 6-methyl-3-oxo-heptanoyl-ACP ⇌ NADP + 6-methyl-3-hydroxy-heptanoyl-ACP  (cytosol)
   Genes: PYCH_RS06885 and PYCH_RS00530

54. 1,4-alpha-glucan-branching enzyme
   Phosphate + Glycogen ⇌ Glucose-1-phosphate + glycogen(n-1)  (cytosol)
   Genes: malP

55. rxn04133
   H2O + 5-Hydroxyisourate → CO2 + H+ + Allantoin  (cytosol)

56. Acetamide amidohydrolase, EC 3.5.1.4
   H2O + Acetamide → NH3 + Acetate  (cytosol)
   Genes: PYCH_RS05065

57. hydrogen peroxide reductase (thioredoxin), EC 1.11.1.-
   H2O2 + trdrd → 2 H2O + trdox  (cytosol)
   Genes: PYCH_RS04490

58. 12-methyl-3-oxo-tridecanoyl-ACP:NADP+ oxidoreductase, EC 1.1.1.0
   NADPH + H+ + 12-methyl-3-oxo-tridecanoyl-ACP ⇌ NADP + 12-methyl-3-hydroxy-tridecanoyl-ACP  (cytosol)
   Genes: PYCH_RS06885 and PYCH_RS00530

59. 2-octaprenyl-6-methoxyphenol hydroxylase
   O2 + 2-Octaprenyl-6-methoxyphenol → H2O + 2-Octaprenyl-6-methoxy-1,4-benzoquinone  (cytosol)

60. 2-octaprenylphenol hydroxylase
   O2 + 2 2-Octaprenylphenol → 2 2-Octaprenyl-6-hydroxyphenol  (cytosol)

61. rxn12008, EC 2.5.1.-
   Isopentenyldiphosphate + all-trans-Heptaprenyl diphosphate → PPi + H+ + Farnesylfarnesylgeraniol  (cytosol)

62. stearoyl-cardiolipin synthase
   2 Phosphatidylglycerol dioctadecanoyl → Glycerol + Stearoylcardiolipin (B. subtilis)  (cytosol)

63. 4-hydroxy-benzyl-alcohol dehydrogenase
   NAD + 4-Hydroxy-benzylalcohol → NADH + H+ + p-Hydroxybenzaldehyde  (cytosol)

64. D-glucose aldose-ketose-isomerase, EC 5.3.1.5
   D-Glucose → D-Fructose  (cytosol)

65. ATP:D-fructose 6-phosphotransferase, EC 2.7.1.1, 2.7.1.4
   ATP + D-Fructose → ADP + H+ + D-fructose-6-phosphate  (cytosol)

66. rxn00050, EC 1.14.13.-
   2 Hydantoin-propionate → O2 + 2 H+ + 2 4-Imidazolone-5-propanoate  (cytosol)

67. Adenosine 3',5'-bisphosphate 3'-phosphohydrolase, EC 3.1.3.7
   H2O + Adenosine 3-5-bisphosphate → Phosphate + AMP  (cytosol)

68. rxn12060
   2 S-Adenosyl-homocysteine + 2 H+ + Theophylline → 2 S-Adenosyl-L-methionine + XAN  (cytosol)

69. inositol catabolic reactions (lumped)
   ATP + 2-Inosose → ADP + 2 H+ + Glycerone-phosphate + 3-Oxopropanoate  (cytosol)

70. (3R)-3-Hydroxypalmitoyl-[acyl-carrier-protein] hydro-lyase
   H2O + Tetradecenoyl-ACP → HMA  (cytosol)

71. (S)-2-methylbutanoyl-CoA:oxygen 2,3-oxidoreductase, EC 1.3.99.2
   2 H2O + 2 Tiglyl-CoA → O2 + 2 2-Methylbutyryl-CoA  (cytosol)

72. 2-methylbutanoyl-CoA:[acyl-carrier-protein] transferase, EC 2.3.1.0
   2-Methylbutyryl-CoA + ACP → CoA + H+ + 2-methylbutyryl-ACP  (cytosol)

73. 4-methyl-3-oxo-hexanoyl-ACP:malonyl-[acyl-carrier-protein] C-acyltransferase (decarboxylating), EC 2.3.1.0
   Malonyl-acyl-carrierprotein- + 2-methylbutyryl-ACP → CO2 + ACP + 4-methyl-3-oxo-hexanoyl-ACP  (cytosol)

74. [Acyl-carrier-protein] acetyltransferase
   Myristoyl-CoA + ACP → CoA + Myristoyl-ACP  (cytosol)

75. 3-methylbutanoyl-CoA:[acyl-carrier-protein] transferase, EC 2.3.1.0
   Isovaleryl-CoA + ACP → CoA + H+ + isovaleryl-ACP  (cytosol)

76. 3-methylbutanoyl-ACP:malonyl-[acyl-carrier-protein] C-acyltransferase (decarboxylating), EC 2.3.1.0
   Malonyl-acyl-carrierprotein- + isovaleryl-ACP → CO2 + ACP + 5-methyl-3-oxo-hexanoyl-ACP  (cytosol)

77. 5-methyl-3-oxo-hexanoyl-ACP:NADP+ oxidoreductase, EC 1.1.1.0
   NADPH + H+ + 5-methyl-3-oxo-hexanoyl-ACP ⇌ NADP + 5-methyl-3-hydroxy-hexanoyl-ACP  (cytosol)
   Genes: PYCH_RS06885 and PYCH_RS00530

78. 5-methyl-3-hydroxy-hexanoyl-ACP hydro-lyase, EC 4.2.1.0
   5-methyl-3-hydroxy-hexanoyl-ACP → H2O + 5-methyl-trans-hex-2-enoyl-ACP  (cytosol)

79. 5-methyl-trans-hex-2-enoyl-ACP:NAD+ oxidoreductase (A-specific), EC 1.3.1.0
   NADH + H+ + 5-methyl-trans-hex-2-enoyl-ACP → NAD + 5-methyl-hexanoyl-ACP  (cytosol)

80. 5-methyl-hexanoyl-ACP:malonyl-[acyl-carrier-protein] C-acyltransferase (decarboxylating), EC 2.3.1.0
   Malonyl-acyl-carrierprotein- + 5-methyl-hexanoyl-ACP → CO2 + ACP + 7-methyl-3-oxo-octanoyl-ACP  (cytosol)

81. 7-methyl-3-oxo-octanoyl-ACP:NADP+ oxidoreductase, EC 1.1.1.0
   NADPH + H+ + 7-methyl-3-oxo-octanoyl-ACP ⇌ NADP + 7-methyl-3-hydroxy-octanoyl-ACP  (cytosol)
   Genes: PYCH_RS06885 and PYCH_RS00530

82. 7-methyl-3-hydroxy-octanoyl-ACP hydro-lyase, EC 4.2.1.0
   7-methyl-3-hydroxy-octanoyl-ACP → H2O + 7-methyl-trans-oct-2-enoyl-ACP  (cytosol)

83. 7-methyl-trans-oct-2-enoyl-ACP:NAD+ oxidoreductase (A-specific), EC 1.3.1.0
   NADH + H+ + 7-methyl-trans-oct-2-enoyl-ACP → NAD + 7-methyl-octanoyl-ACP  (cytosol)

84. 7-methyl-octanoyl-ACP:malonyl-[acyl-carrier-protein] C-acyltransferase (decarboxylating), EC 2.3.1.0
   Malonyl-acyl-carrierprotein- + 7-methyl-octanoyl-ACP → CO2 + ACP + 9-methyl-3-oxo-decanoyl-ACP  (cytosol)

85. 9-methyl-3-oxo-decanoyl-ACP:NADP+ oxidoreductase, EC 1.1.1.0
   NADPH + H+ + 9-methyl-3-oxo-decanoyl-ACP ⇌ NADP + 9-methyl-3-hydroxy-decanoyl-ACP  (cytosol)
   Genes: PYCH_RS06885 and PYCH_RS00530

86. 9-methyl-3-hydroxy-decanoyl-ACP hydro-lyase, EC 4.2.1.0
   9-methyl-3-hydroxy-decanoyl-ACP → H2O + 9-methyl-trans-dec-2-enoyl-ACP  (cytosol)

87. 9-methyl-trans-dec-2-enoyl-ACP:NAD+ oxidoreductase (A-specific), EC 1.3.1.0
   NADH + H+ + 9-methyl-trans-dec-2-enoyl-ACP → NAD + 9-methyl-decanoyl-ACP  (cytosol)

88. 9-methyl-decanoyl-ACP:malonyl-[acyl-carrier-protein] C-acyltransferase (decarboxylating), EC 2.3.1.0
   Malonyl-acyl-carrierprotein- + 9-methyl-decanoyl-ACP → CO2 + ACP + 11-methyl-3-oxo-dodecanoyl-ACP  (cytosol)

89. 11-methyl-3-oxo-dodecanoyl-ACP:NADP+ oxidoreductase, EC 1.1.1.0
   NADPH + H+ + 11-methyl-3-oxo-dodecanoyl-ACP ⇌ NADP + 11-methyl-3-hydroxy-dodecanoyl-ACP  (cytosol)
   Genes: PYCH_RS06885 and PYCH_RS00530

90. 11-methyl-3-hydroxy-dodecanoyl-ACP hydro-lyase, EC 4.2.1.0
   11-methyl-3-hydroxy-dodecanoyl-ACP → H2O + 11-methyl-trans-dodec-2-enoyl-ACP  (cytosol)

91. 11-methyl-trans-dodec-2-enoyl-ACP:NAD+ oxidoreductase (A-specific), EC 1.3.1.0
   NADH + H+ + 11-methyl-trans-dodec-2-enoyl-ACP → NAD + 11-methyl-dodecanoyl-ACP  (cytosol)

92. 11-methyl-dodecanoyl-ACP:malonyl-[acyl-carrier-protein] C-acyltransferase (decarboxylating), EC 2.3.1.0
   Malonyl-acyl-carrierprotein- + 11-methyl-dodecanoyl-ACP → CO2 + ACP + 13-methyl-3-oxo-tetra-decanoyl-ACP  (cytosol)

93. 13-methyl-3-oxo-tetra-decanoyl-ACP:NADP+ oxidoreductase, EC 1.1.1.0
   NADPH + H+ + 13-methyl-3-oxo-tetra-decanoyl-ACP ⇌ NADP + 13-methyl-3-hydroxy-tetra-decanoyl-ACP  (cytosol)
   Genes: PYCH_RS06885 and PYCH_RS00530

94. 13-methyl-3-hydroxy-tetra-decanoyl-ACP hydro-lyase, EC 4.2.1.0
   13-methyl-3-hydroxy-tetra-decanoyl-ACP → H2O + 13-methyl-trans-tetra-dec-2-enoyl-ACP  (cytosol)

95. 13-methyl-trans-tetra-dec-2-enoyl-ACP:NAD+ oxidoreductase (A-specific), EC 1.3.1.0
   NADH + H+ + 13-methyl-trans-tetra-dec-2-enoyl-ACP → NAD + 13-methyl-tetra-decanoyl-ACP  (cytosol)

96. 13-methyl-tetra-decanoyl-ACP:malonyl-[acyl-carrier-protein] C-acyltransferase (decarboxylating), EC 2.3.1.0
   Malonyl-acyl-carrierprotein- + 13-methyl-tetra-decanoyl-ACP → CO2 + ACP + 15-methyl-3-oxo-hexa-decanoyl-ACP  (cytosol)

97. 15-methyl-3-oxo-hexa-decanoyl-ACP:NADP+ oxidoreductase, EC 1.1.1.0
   NADPH + H+ + 15-methyl-3-oxo-hexa-decanoyl-ACP ⇌ NADP + 15-methyl-3-hydroxy-hexa-decanoyl-ACP  (cytosol)
   Genes: PYCH_RS06885 and PYCH_RS00530

98. 15-methyl-3-hydroxy-hexa-decanoyl-ACP hydro-lyase, EC 4.2.1.0
   15-methyl-3-hydroxy-hexa-decanoyl-ACP → H2O + 15-methyl-trans-hexa-dec-2-enoyl-ACP  (cytosol)

99. 15-methyl-trans-hexa-dec-2-enoyl-ACP:NAD+ oxidoreductase (A-specific), EC 1.3.1.0
   NADH + H+ + 15-methyl-trans-hexa-dec-2-enoyl-ACP → NAD + 15-methyl-hexa-decanoyl-ACP  (cytosol)

100. 15-methyl-hexa-decanoyl-ACP:[acyl-carrier-protein] transferase, EC 2.3.1.0
   CoA + 2 H+ + 15-methyl-hexa-decanoyl-ACP → fa11coa + ACP  (cytosol)

101. isoheptadecanoyl-glycerol-3-phosphate O-acyltransferase, EC 2.3.1.15
   Glycerol-3-phosphate + fa11coa → CoA + 1-isoheptadecanoyl-sn-glycerol 3-phosphate  (cytosol)

102. isoheptadecanoyl-1-acylglycerol-3-phosphate O-acyltransferase, EC 2.3.1.51
   fa11coa + 1-isoheptadecanoyl-sn-glycerol 3-phosphate → CoA + H+ + 1,2-diisoheptadecanoyl-sn-glycerol 3-phosphate  (cytosol)

103. isoheptadecanoyl-phosphatidate cytidylyltransferase, EC 2.7.7.41
   CTP + 1,2-diisoheptadecanoyl-sn-glycerol 3-phosphate ⇌ PPi + H+ + CDP-1,2-diisoheptadecanoylglycerol  (cytosol)
   Genes: PYCH_RS08835

104. isoheptadecanoyl-CDPdiacylglycerol:sn-glycerol-3-phosphate 3-phosphatidyltransferase, EC 2.7.8.5
   Glycerol-3-phosphate + CDP-1,2-diisoheptadecanoylglycerol ⇌ CMP + Diisoheptadecanoylphosphatidylglycerophosphate  (cytosol)
   Genes: pgsA

105. isoheptadecanoyl-Phosphatidylglycerophosphate phosphohydrolase, EC 3.1.3.27
   H2O + Diisoheptadecanoylphosphatidylglycerophosphate → Phosphate + H+ + Diisoheptadecanoylphosphatidylglycerol  (cytosol)

106. isoheptadecanoyl-cardiolipin synthase
   2 Diisoheptadecanoylphosphatidylglycerol → Glycerol + Isoheptadecanoylcardiolipin (B. subtilis)  (cytosol)

107. isoheptadecanoyl-CDPdiacylglycerol-serine O-phosphatidyltransferase, EC 2.7.8.8
   L-Serine + CDP-1,2-diisoheptadecanoylglycerol → CMP + 2 H+ + Diisoheptadecanoylphosphatidylserine  (cytosol)

108. isoheptadecanoyl-phosphatidylserine decarboxylase, EC 4.1.1.65
   2 H+ + Diisoheptadecanoylphosphatidylserine → CO2 + Diisoheptadecanoylphosphatidylethanolamine  (cytosol)

109. 4-methyl-3-oxo-hexanoyl-ACP:NADP+ oxidoreductase, EC 1.1.1.0
   NADPH + H+ + 4-methyl-3-oxo-hexanoyl-ACP ⇌ NADP + 4-methyl-3-hydroxy-hexanoyl-ACP  (cytosol)
   Genes: PYCH_RS06885 and PYCH_RS00530

110. 4-methyl-3-hydroxy-hexanoyl-ACP hydro-lyase, EC 4.2.1.0
   4-methyl-3-hydroxy-hexanoyl-ACP → H2O + 4-methyl-trans-hex-2-enoyl-ACP  (cytosol)

111. 4-methyl-trans-hex-2-enoyl-ACP:NAD+ oxidoreductase (A-specific), EC 1.3.1.0
   NADH + H+ + 4-methyl-trans-hex-2-enoyl-ACP → NAD + 4-methyl-hexanoyl-ACP  (cytosol)

112. 4-methyl-hexanoyl-ACP:malonyl-[acyl-carrier-protein] C-acyltransferase (decarboxylating), EC 2.3.1.0
   Malonyl-acyl-carrierprotein- + 4-methyl-hexanoyl-ACP → CO2 + ACP + 6-methyl-3-oxo-octanoyl-ACP  (cytosol)

113. 6-methyl-3-oxo-octanoyl-ACP:NADP+ oxidoreductase, EC 1.1.1.0
   NADPH + H+ + 6-methyl-3-oxo-octanoyl-ACP ⇌ NADP + 6-methyl-3-hydroxy-octanoyl-ACP  (cytosol)
   Genes: PYCH_RS06885 and PYCH_RS00530

114. 6-methyl-3-hydroxy-octanoyl-ACP hydro-lyase, EC 4.2.1.0
   6-methyl-3-hydroxy-octanoyl-ACP → H2O + 6-methyl-trans-oct-2-enoyl-ACP  (cytosol)

115. 6-methyl-trans-oct-2-enoyl-ACP:NAD+ oxidoreductase (A-specific), EC 1.3.1.0
   NADH + H+ + 6-methyl-trans-oct-2-enoyl-ACP → NAD + 6-methyl-octanoyl-ACP  (cytosol)

116. 6-methyl-octanoyl-ACP:malonyl-[acyl-carrier-protein] C-acyltransferase (decarboxylating), EC 2.3.1.0
   Malonyl-acyl-carrierprotein- + 6-methyl-octanoyl-ACP → CO2 + ACP + 8-methyl-3-oxo-decanoyl-ACP  (cytosol)

117. 8-methyl-3-oxo-decanoyl-ACP:NADP+ oxidoreductase, EC 1.1.1.0
   NADPH + H+ + 8-methyl-3-oxo-decanoyl-ACP ⇌ NADP + 8-methyl-3-hydroxy-decanoyl-ACP  (cytosol)
   Genes: PYCH_RS06885 and PYCH_RS00530

118. 8-methyl-3-hydroxy-decanoyl-ACP hydro-lyase, EC 4.2.1.0
   8-methyl-3-hydroxy-decanoyl-ACP → H2O + 8-methyl-trans-dec-2-enoyl-ACP  (cytosol)

119. 8-methyl-trans-dec-2-enoyl-ACP:NAD+ oxidoreductase (A-specific), EC 1.3.1.0
   NADH + H+ + 8-methyl-trans-dec-2-enoyl-ACP → NAD + 8-methyl-decanoyl-ACP  (cytosol)

120. 8-methyl-decanoyl-ACP:malonyl-[acyl-carrier-protein] C-acyltransferase (decarboxylating), EC 2.3.1.0
   Malonyl-acyl-carrierprotein- + 8-methyl-decanoyl-ACP → CO2 + ACP + 10-methyl-3-oxo-dodecanoyl-ACP  (cytosol)

121. 10-methyl-3-oxo-dodecanoyl-ACP:NADP+ oxidoreductase, EC 1.1.1.0
   NADPH + H+ + 10-methyl-3-oxo-dodecanoyl-ACP ⇌ NADP + 10-methyl-3-hydroxy-dodecanoyl-ACP  (cytosol)
   Genes: PYCH_RS06885 and PYCH_RS00530

122. 10-methyl-3-hydroxy-dodecanoyl-ACP hydro-lyase, EC 4.2.1.0
   10-methyl-3-hydroxy-dodecanoyl-ACP → H2O + 10-methyl-trans-dodec-2-enoyl-ACP  (cytosol)

123. 10-methyl-trans-dodec-2-enoyl-ACP:NAD+ oxidoreductase (A-specific), EC 1.3.1.0
   NADH + H+ + 10-methyl-trans-dodec-2-enoyl-ACP → NAD + 10-methyl-dodecanoyl-ACP  (cytosol)

124. 10-methyl-dodecanoyl-ACP:malonyl-[acyl-carrier-protein] C-acyltransferase (decarboxylating), EC 2.3.1.0
   Malonyl-acyl-carrierprotein- + 10-methyl-dodecanoyl-ACP → CO2 + ACP + 12-methyl-3-oxo-tetra-decanoyl-ACP  (cytosol)

125. 12-methyl-3-oxo-tetra-decanoyl-ACP:NADP+ oxidoreductase, EC 1.1.1.0
   NADPH + H+ + 12-methyl-3-oxo-tetra-decanoyl-ACP ⇌ NADP + 12-methyl-3-hydroxy-tetra-decanoyl-ACP  (cytosol)
   Genes: PYCH_RS06885 and PYCH_RS00530

126. 12-methyl-3-hydroxy-tetra-decanoyl-ACP hydro-lyase, EC 4.2.1.0
   12-methyl-3-hydroxy-tetra-decanoyl-ACP → H2O + 12-methyl-trans-tetra-dec-2-enoyl-ACP  (cytosol)

127. 12-methyl-trans-tetra-dec-2-enoyl-ACP:NAD+ oxidoreductase (A-specific), EC 1.3.1.0
   NADH + H+ + 12-methyl-trans-tetra-dec-2-enoyl-ACP → NAD + 12-methyl-tetra-decanoyl-ACP  (cytosol)

128. 12-methyl-tetra-decanoyl-ACP:malonyl-[acyl-carrier-protein] C-acyltransferase (decarboxylating), EC 2.3.1.0
   Malonyl-acyl-carrierprotein- + 12-methyl-tetra-decanoyl-ACP → CO2 + ACP + 14-methyl-3-oxo-hexa-decanoyl-ACP  (cytosol)

129. 14-methyl-3-oxo-hexa-decanoyl-ACP:NADP+ oxidoreductase, EC 1.1.1.0
   NADPH + H+ + 14-methyl-3-oxo-hexa-decanoyl-ACP ⇌ NADP + 14-methyl-3-hydroxy-hexa-decanoyl-ACP  (cytosol)
   Genes: PYCH_RS06885 and PYCH_RS00530

130. 14-methyl-3-hydroxy-hexa-decanoyl-ACP hydro-lyase, EC 4.2.1.0
   14-methyl-3-hydroxy-hexa-decanoyl-ACP → H2O + 14-methyl-trans-hexa-dec-2-enoyl-ACP  (cytosol)

131. 14-methyl-trans-hexa-dec-2-enoyl-ACP:NAD+ oxidoreductase (A-specific), EC 1.3.1.0
   NADH + H+ + 14-methyl-trans-hexa-dec-2-enoyl-ACP → NAD + 14-methyl-hexa-decanoyl-ACP  (cytosol)

132. 14-methyl-hexa-decanoyl-ACP:[acyl-carrier-protein] transferase, EC 2.3.1.0
   CoA + 2 H+ + 14-methyl-hexa-decanoyl-ACP → fa12coa + ACP  (cytosol)

133. anteisoheptadecanoyl-1-acylglycerol-3-phosphate O-acyltransferase, EC 2.3.1.51
   fa12coa + 1-anteisoheptadecanoyl-sn-glycerol 3-phosphate → CoA + H+ + 1,2-dianteisoheptadecanoyl-sn-glycerol 3-phosphate  (cytosol)

134. anteisoheptadecanoyl-phosphatidate cytidylyltransferase, EC 2.7.7.41
   CTP + 1,2-dianteisoheptadecanoyl-sn-glycerol 3-phosphate ⇌ PPi + H+ + CDP-1,2-dianteisoheptadecanoylglycerol  (cytosol)
   Genes: PYCH_RS08835

135. anteisoheptadecanoyl-CDPdiacylglycerol:sn-glycerol-3-phosphate 3-phosphatidyltransferase, EC 2.7.8.5
   Glycerol-3-phosphate + CDP-1,2-dianteisoheptadecanoylglycerol ⇌ CMP + Dianteisoheptadecanoylphosphatidylglycerophosphate  (cytosol)
   Genes: pgsA

136. anteisoheptadecanoyl-Phosphatidylglycerophosphate phosphohydrolase, EC 3.1.3.27
   H2O + Dianteisoheptadecanoylphosphatidylglycerophosphate → Phosphate + H+ + Dianteisoheptadecanoylphosphatidylglycerol  (cytosol)

137. anteisoheptadecanoyl-cardiolipin synthase
   2 Dianteisoheptadecanoylphosphatidylglycerol → Glycerol + Anteisoheptadecanoylcardiolipin (B. subtilis)  (cytosol)

138. anteisoheptadecanoyl-CDPdiacylglycerol-serine O-phosphatidyltransferase, EC 2.7.8.8
   L-Serine + CDP-1,2-dianteisoheptadecanoylglycerol → CMP + 2 H+ + Dianteisoheptadecanoylphosphatidylserine  (cytosol)

139. anteisoheptadecanoyl-phosphatidylserine decarboxylase, EC 4.1.1.65
   2 H+ + Dianteisoheptadecanoylphosphatidylserine → CO2 + Dianteisoheptadecanoylphosphatidylethanolamine  (cytosol)

140. anteisoheptadecanoyl-glycerol-3-phosphate O-acyltransferase, EC 2.3.1.15
   Glycerol-3-phosphate + fa12coa → CoA + 1-anteisoheptadecanoyl-sn-glycerol 3-phosphate  (cytosol)